Organism: Nordella HKS 07, genome GCF_011046735.1 (Alphaproteobacteria); 11 of 11 orthologous groups of one pathway present.

- MurA, UDP-N-acetylglucosamine enolpyruvyl transferase (COG0766; EC 2.5.1.7): G5V57_RS00420 (WP_165165603.1, 427 aa), G5V57_RS33225 (WP_165173445.1, 430 aa)
  phosphoenolpyruvate + UDP-N-acetyl-alpha-D-glucosamine = UDP-N-acetyl-3-O-(1-carboxyvinyl)-alpha-D-glucosamine + phosphate
- MurB, UDP-N-acetylmuramate dehydrogenase (COG0812; 1.3.1.98): G5V57_RS32180 (WP_165173074.1, 308 aa)
  UDP-N-acetyl-alpha-D-muramate + NADP(+) = UDP-N-acetyl-3-O-(1-carboxyvinyl)-alpha-D-glucosamine + NADPH + H(+)
- MurC, UDP-N-acetylmuramate-alanine ligase (COG0773; EC 6.3.2.8): G5V57_RS32185 (WP_165173076.1, 473 aa)
  UDP-N-acetyl-alpha-D-muramate + L-alanine + ATP = UDP-N-acetyl-alpha-D-muramoyl-L-alanine + ADP + phosphate + H(+)
- MurD, UDP-N-acetylmuramoylalanine-D-glutamate ligase (COG0771; EC 6.3.2.9): G5V57_RS32200 (WP_165173079.1, 473 aa)
  UDP-N-acetyl-alpha-D-muramoyl-L-alanine + D-glutamate + ATP = UDP-N-acetyl-alpha-D-muramoyl-L-alanyl-D-glutamate + ADP + phosphate + H(+)
- MurE, UDP-N-acetylmuramyl tripeptide synthase (COG0769; EC 6.3.2.13): G5V57_RS32215 (WP_165173082.1, 488 aa)
  UDP-N-acetyl-alpha-D-muramoyl-L-alanyl-D-glutamate + meso-2,6-diaminopimelate + ATP = UDP-N-acetyl-alpha-D-muramoyl-L-alanyl-gamma-D-glutamyl-meso-2,6-diaminopimelate + ADP + phosphate + H(+)
- MurF, UDP-N-acetylmuramyl pentapeptide synthase (COG0770; EC 6.3.2.10): G5V57_RS32210 (WP_165173081.1, 513 aa)
  UDP-N-acetyl-alpha-D-muramoyl-L-alanyl-gamma-D-glutamyl-L-lysine + D-alanyl-D-alanine + ATP = UDP-N-acetyl-alpha-D-muramoyl-L-alanyl-gamma-D-glutamyl-L-lysyl-D-alanyl-D-alanine + ADP + phosphate + H(+)
- Rfe, UDP-N-acetylmuramyl pentapeptide phosphotransferase/UDP-N-acetylglucosamine-1-phosphate transferase (COG0472; EC 2.7.8.13): G5V57_RS32205 (WP_165173080.1, 362 aa)
  UDP-N-acetyl-alpha-D-muramoyl-L-alanyl-gamma-D-glutamyl-L-lysyl-D-alanyl-D-alanine + di-trans,octa-cis-undecaprenyl phosphate = Mur2Ac(oyl-L-Ala-gamma-D-Glu-L-Lys-D-Ala-D-Ala)-di-trans,octa-cis-undecaprenyl diphosphate + UMP
- MurG, UDP-N-acetylglucosamine:LPS N-acetylglucosamine transferase (COG0707; EC 2.4.1.227): G5V57_RS32190 (WP_165173077.1, 373 aa)
  Mur2Ac(oyl-L-Ala-gamma-D-Glu-L-Lys-D-Ala-D-Ala)-di-trans,octa-cis-undecaprenyl diphosphate + UDP-N-acetyl-alpha-D-glucosamine = beta-D-GlcNAc-(1->4)-Mur2Ac(oyl-L-Ala-gamma-D-Glu-L-Lys-D-Ala-D-Ala)-di-trans,octa-cis-undecaprenyl diphosphate + UDP + H(+)
- MurI, Glutamate racemase (COG0796; EC 5.1.1.3): G5V57_RS30870 (WP_165172588.1, 272 aa)
  L-glutamate = D-glutamate
- DdlA, D-alanine-D-alanine ligase (COG1181; EC 6.3.2.4): G5V57_RS23905 (WP_165170067.1, 359 aa), G5V57_RS32175 (WP_165173072.1, 312 aa)
  2 D-alanine + ATP = D-alanyl-D-alanine + ADP + phosphate + H(+)
- Alr, Alanine racemase (COG0787; EC 5.1.1.1): G5V57_RS08350 (WP_165167064.1, 377 aa), G5V57_RS24740 (WP_165170373.1, 391 aa)
  L-alanine = D-alanine

Pathway or system: Mureine biosynthesis.
